AGORA2 Paenibacillus ihumii DSM 100664: Nucleotide salvage pathway
Organism: Paenibacillus ihumii DSM 100664
4 reactions and 4 genes.
Reactions are grouped by the subsystem they have in other AGORA2 strains.

reaction | equation | compartment | EC | gene rule | PMID
Adenine Phosphoribosyltransferase | Adenine + 5-Phospho-alpha-D-ribose 1-diphosphate => AMP + Diphosphate | cytoplasm | 2.4.2.7, 2.4.2.8 | BN2762_RS00650 | -
Guanine Phosphoribosyltransferase | Guanine + 5-Phospho-alpha-D-ribose 1-diphosphate => GMP + Diphosphate | cytoplasm | 2.4.2.22, 2.4.2.7, 2.4.2.8 | BN2762_RS02150 | -
Hypoxanthine Phosphoribosyltransferase (Hypoxanthine) | Hypoxanthine + 5-Phospho-alpha-D-ribose 1-diphosphate => IMP + Diphosphate | cytoplasm | 2.4.2.8 | BN2762_RS02150 | -
uracil phosphoribosyltransferase | 5-Phospho-alpha-D-ribose 1-diphosphate + uracil => Diphosphate + UMP | cytoplasm | 2.4.2.9 | BN2762_RS13580 and BN2762_RS05955 | -